# Ubiquinone and other terpenoid-quinone biosynthesis - Cedecea neteri SSMD04
KEGG pathway cnt00130
Organism: Cedecea neteri SSMD04 (Prokaryotes > Bacteria > Enterobacteria > Cedecea)
Genes are placed on KEGG's reference pathway by orthology. The organism may not use every step.
Class: Metabolism > Metabolism of cofactors and vitamins

Ubiquinone (UQ), also called coenzyme Q, and plastoquinone (PQ) are electron carriers in oxidative phosphorylation and photosynthesis, respectively. The quinoid nucleus of ubiquinone is derived from the shikimate pathway; 4-hydroxybenzoate is directly formed from chorismate in bacteria, while it can be formed from either chorismate or tyrosine in yeast. The following biosynthesis of terpenoid moiety involves reactions of prenylation, decarboxylation, and three hydroxylations alternating with three methylations. The order of these reactions are somewhat different between bacteria and yeast. Phylloquinone (vitamin K1), menaquinone (vitamin K2), and tocopherol (vitamin E) are fat-soluble vitamins. Phylloquinone is a compound present in all photosynthetic plants serving as a cofactor for photosystem I-mediated electron transport. Menaquinone is an obligatory component of the electron-transfer pathway in bacteria.

## Menaquinone biosynthesis, chorismate (+ polyprenyl-PP) => menaquinol (module M00116, complete in this genome)
1) Chorismate <=> Isochorismate (R01717, EC 5.4.4.2). Catalysed by menaquinone-specific isochorismate synthase: JT31_19555.
2) Isochorismate => 2-Succinyl-5-enolpyruvyl-6-hydroxy-3-cyclohexene-1-carboxylate. Isochorismate + 2-Oxoglutarate <=> 2-Succinyl-5-enolpyruvyl-6-hydroxy-3-cyclohexene-1-carboxylate + CO2 (R08165, EC 2.2.1.9). Catalysed by 2-succinyl-5-enolpyruvyl-6-hydroxy-3-cyclohexene-1-carboxylate synthase: JT31_19560.
3) 2-Succinyl-5-enolpyruvyl-6-hydroxy-3-cyclohexene-1-carboxylate => (1R,6R)-6-Hydroxy-2-succinylcyclohexa-2,4-diene-1-carboxylate. 2-Succinyl-5-enolpyruvyl-6-hydroxy-3-cyclohexene-1-carboxylate <=> (1R,6R)-6-Hydroxy-2-succinylcyclohexa-2,4-diene-1-carboxylate + Pyruvate (R08166, EC 4.2.99.20). Catalysed by 2-succinyl-6-hydroxy-2,4-cyclohexadiene-1-carboxylate synthase: JT31_19565.
4) (1R,6R)-6-Hydroxy-2-succinylcyclohexa-2,4-diene-1-carboxylate => 2-Succinylbenzoate. 2-Succinylbenzoate + H2O <=> (1R,6R)-6-Hydroxy-2-succinylcyclohexa-2,4-diene-1-carboxylate (R04031, EC 4.2.1.113). Catalysed by o-succinylbenzoate synthase: JT31_19575.
5) 2-Succinylbenzoate => 2-Succinylbenzoyl-CoA. ATP + 2-Succinylbenzoate + CoA <=> AMP + Diphosphate + 2-Succinylbenzoyl-CoA (R04030, EC 6.2.1.26). Catalysed by o-succinylbenzoate---CoA ligase: JT31_19580.
6) 2-Succinylbenzoyl-CoA <=> 1,4-Dihydroxy-2-naphthoyl-CoA. 2-Succinylbenzoyl-CoA <=> 1,4-Dihydroxy-2-naphthoyl-CoA + H2O (R07263, EC 4.1.3.36). Catalysed by naphthoate synthase: JT31_19570.
7) 1,4-Dihydroxy-2-naphthoyl-CoA => 1,4-Dihydroxy-2-naphthoate. 1,4-Dihydroxy-2-naphthoyl-CoA + H2O <=> 1,4-Dihydroxy-2-naphthoate + CoA (R07262, EC 3.1.2.28). Catalysed by 1,4-dihydroxy-2-naphthoyl-CoA hydrolase: JT31_03465.
8) 1,4-Dihydroxy-2-naphthoate + all-trans-Polyprenyl diphosphate => Demethylmenaquinol. all-trans-Polyprenyl diphosphate + 1,4-Dihydroxy-2-naphthoate <=> Demethylmenaquinol + Diphosphate + CO2 (R10757, EC 2.5.1.74). Catalysed by 1,4-dihydroxy-2-naphthoate polyprenyltransferase: JT31_11990.
9) Demethylmenaquinol => Menaquinol. Demethylmenaquinol + S-Adenosyl-L-methionine <=> Menaquinol + S-Adenosyl-L-homocysteine (R09736, EC 2.1.1.163). Catalysed by demethylmenaquinone methyltransferase / 2-methoxy-6-polyprenyl-1,4-benzoquinol methylase: ubiE (JT31_11480).

## Ubiquinone biosynthesis, prokaryotes, chorismate (+ polyprenyl-PP) => ubiquinol (module M00117, complete in this genome)
1) Chorismate <=> 4-Hydroxybenzoate. 4-Hydroxybenzoate + Pyruvate <=> Chorismate (R01302, EC 4.1.3.40). Catalysed by chorismate lyase: ubiC (JT31_11055).
2) 4-Hydroxybenzoate + all-trans-Polyprenyl diphosphate => 4-Hydroxy-3-polyprenylbenzoate. all-trans-Polyprenyl diphosphate + 4-Hydroxybenzoate <=> 4-Hydroxy-3-polyprenylbenzoate + Diphosphate (R05000, EC 2.5.1.39). Catalysed by 4-hydroxybenzoate polyprenyltransferase: ubiA (JT31_11050).
3) 4-Hydroxy-3-polyprenylbenzoate => 2-Polyprenylphenol. 2-Polyprenylphenol + CO2 <=> 4-Hydroxy-3-polyprenylbenzoate (R04985, EC 4.1.1.98). Catalysed by 4-hydroxy-3-polyprenylbenzoate decarboxylase: JT31_11435; flavin prenyltransferase: JT31_19310.
4) 2-Polyprenylphenol => 2-Polyprenyl-6-hydroxyphenol. 2-Polyprenylphenol + NADPH + H+ + Oxygen <=> 2-Polyprenyl-6-hydroxyphenol + NADP+ + H2O (R08768, EC 1.14.13.240). Catalysed by 2-polyprenylphenol 6-hydroxylase: JT31_16020.
5) 2-Polyprenyl-6-hydroxyphenol => 2-Polyprenyl-6-methoxyphenol. 2-Polyprenyl-6-hydroxyphenol + S-Adenosyl-L-methionine <=> 2-Polyprenyl-6-methoxyphenol + S-Adenosyl-L-homocysteine (R08769, EC 2.1.1.222). Catalysed by 2-polyprenyl-6-hydroxyphenyl methylase / 3-demethylubiquinone-9 3-methyltransferase: JT31_19640.
6) 2-Polyprenyl-6-methoxyphenol => 2-Methoxy-6-all-trans-polyprenyl-1,4-benzoquinol. 2-Polyprenyl-6-methoxyphenol + Oxygen <=> 2-Methoxy-6-all-trans-polyprenyl-1,4-benzoquinol + H2O (R12658, EC 1.14.13.-). Catalysed by 2-octaprenyl-6-methoxyphenol hydroxylase: JT31_16015.
7) 2-Methoxy-6-all-trans-polyprenyl-1,4-benzoquinol => 5-Methoxy-2-methyl-3-(all-trans-polyprenyl)benzene-1,4-diol. S-Adenosyl-L-methionine + 2-Methoxy-6-all-trans-polyprenyl-1,4-benzoquinol <=> S-Adenosyl-L-homocysteine + 5-Methoxy-2-methyl-3-(all-trans-polyprenyl)benzene-1,4-diol (R09737, EC 2.1.1.201). Catalysed by demethylmenaquinone methyltransferase / 2-methoxy-6-polyprenyl-1,4-benzoquinol methylase: ubiE.
8) 5-Methoxy-2-methyl-3-(all-trans-polyprenyl)benzene-1,4-diol => 3-Demethylubiquinol. 5-Methoxy-2-methyl-3-(all-trans-polyprenyl)benzene-1,4-diol + Reduced acceptor + Oxygen <=> 3-Demethylubiquinol + Acceptor + H2O (R12067, EC 1.14.99.60). Catalysed by 3-demethoxyubiquinol 3-hydroxylase: ubiF (JT31_06440).
9) 3-Demethylubiquinol => Ubiquinol. S-Adenosyl-L-methionine + 3-Demethylubiquinol <=> S-Adenosyl-L-homocysteine + Ubiquinol (R12657, EC 2.1.1.64). Catalysed by 2-polyprenyl-6-hydroxyphenyl methylase / 3-demethylubiquinone-9 3-methyltransferase: JT31_19640.

## Ubiquinone biosynthesis, O2-independent, prokaryotes, chorismate (+ polyprenyl-PP) => ubiquinol (module M00989, complete in this genome)
1) Chorismate <=> 4-Hydroxybenzoate. Reaction R01302 (ubiC), as in step 1 of module M00117.
2) 4-Hydroxybenzoate + all-trans-Polyprenyl diphosphate => 4-Hydroxy-3-polyprenylbenzoate. Reaction R05000 (ubiA), as in step 2 of module M00117.
3) 4-Hydroxy-3-polyprenylbenzoate => 2-Polyprenylphenol. Reaction R04985 (JT31_11435, JT31_19310), as in step 3 of module M00117.
4) 2-Polyprenylphenol => 2-Polyprenyl-6-hydroxyphenol. 2-Polyprenylphenol + Prephenate + Acceptor <=> 2-Polyprenyl-6-hydroxyphenol + Phenylpyruvate + CO2 + Reduced acceptor (R13439, EC 1.97.1.15). Catalysed by 2-(all-trans-polyprenyl)phenol 6-hydroxylase (prephenate) UbiU: JT31_14950; 2-(all-trans-polyprenyl)phenol 6-hydroxylase (prephenate) UbiV: JT31_14945.
5) 2-Polyprenyl-6-hydroxyphenol => 2-Polyprenyl-6-methoxyphenol. Reaction R08769 (JT31_19640), as in step 5 of module M00117.
6) 2-Polyprenyl-6-methoxyphenol => 2-Methoxy-6-all-trans-polyprenyl-1,4-benzoquinol. 2-Polyprenyl-6-methoxyphenol + Prephenate + Acceptor <=> 2-Methoxy-6-all-trans-polyprenyl-1,4-benzoquinol + Phenylpyruvate + CO2 + Reduced acceptor (R13440, EC 1.97.1.15). Catalysed by 2-(all-trans-polyprenyl)phenol 6-hydroxylase (prephenate) UbiU: JT31_14950; 2-(all-trans-polyprenyl)phenol 6-hydroxylase (prephenate) UbiV: JT31_14945.
7) 2-Methoxy-6-all-trans-polyprenyl-1,4-benzoquinol => 5-Methoxy-2-methyl-3-(all-trans-polyprenyl)benzene-1,4-diol. Reaction R09737 (ubiE), as in step 7 of module M00117.
8) 5-Methoxy-2-methyl-3-(all-trans-polyprenyl)benzene-1,4-diol => 3-Demethylubiquinol. 5-Methoxy-2-methyl-3-(all-trans-polyprenyl)benzene-1,4-diol + Prephenate + Acceptor <=> 3-Demethylubiquinol + Phenylpyruvate + CO2 + Reduced acceptor (R13441, EC 1.97.1.15). Catalysed by 2-(all-trans-polyprenyl)phenol 6-hydroxylase (prephenate) UbiU: JT31_14950; 2-(all-trans-polyprenyl)phenol 6-hydroxylase (prephenate) UbiV: JT31_14945.
9) 3-Demethylubiquinol => Ubiquinol. Reaction R12657 (JT31_19640), as in step 9 of module M00117.

## Further reactions
Phylloquinone => Phylloquinol. Phylloquinone + NADH + H+ <=> Phylloquinol + NAD+ (R03816, EC 1.6.5.2). Catalysed by NAD(P)H dehydrogenase (quinone): JT31_01550, JT31_04740; NAD(P)H dehydrogenase (quinone): JT31_09950.
Links 2-Polyprenyl-3-methyl-6-methoxy-1,4-benzoquinone and 2-Polyprenyl-3-methyl-5-hydroxy-6-methoxy-1,4-benzoquinone. 2-Polyprenyl-3-methyl-6-methoxy-1,4-benzoquinone + Reduced acceptor + Oxygen <=> 2-Polyprenyl-3-methyl-5-hydroxy-6-methoxy-1,4-benzoquinone + Acceptor + H2O (R08775, EC 1.14.13.-). Catalysed by 3-demethoxyubiquinol 3-hydroxylase: ubiF.
Menaquinone => Menaquinol. Menaquinone + H+ + NADH <=> Menaquinol + NAD+ (R02964, EC 1.6.5.2). Catalysed by NAD(P)H dehydrogenase (quinone): JT31_01550, JT31_04740; NAD(P)H dehydrogenase (quinone): JT31_09950.
2-Polyprenyl-6-methoxyphenol + Oxygen <=> 2-Polyprenyl-6-methoxy-1,4-benzoquinone + H2O (R08773, EC 1.14.13.-). Catalysed by 2-octaprenyl-6-methoxyphenol hydroxylase: JT31_16015.
2-Polyprenyl-6-methoxy-1,4-benzoquinone + S-Adenosyl-L-methionine <=> 2-Polyprenyl-3-methyl-6-methoxy-1,4-benzoquinone + S-Adenosyl-L-homocysteine (R08774). Catalysed by demethylmenaquinone methyltransferase / 2-methoxy-6-polyprenyl-1,4-benzoquinol methylase: ubiE.

## Other genes on the map
JT31_14955: hypothetical protein [K24843]

## Compounds on the reference map, across all species
L-Tyrosine; 4-Hydroxybenzoate; p-Coumaroyl-CoA; Chorismate; Geranyl diphosphate; Geranylgeranyl diphosphate; Ubiquinol; trans-Cinnamate; Homogentisate; 4-Coumarate; Menaquinone; Isochorismate; 3-(4-Hydroxyphenyl)pyruvate; Phylloquinone; alpha-Tocopherol; gamma-Tocopherol; 2-Succinylbenzoate; 4-Hydroxybenzoyl-CoA; 2-Succinylbenzoyl-CoA; Phylloquinol; 1,4-Dihydroxy-2-naphthoate; (R)-3-(4-Hydroxyphenyl)lactate; 4-(beta-D-Glucosyloxy)benzoate; all-trans-Nonaprenyl diphosphate; Phytyl diphosphate; 2-Polyprenylphenol; (1R,6R)-6-Hydroxy-2-succinylcyclohexa-2,4-diene-1-carboxylate; Menaquinol; all-trans-Polyprenyl diphosphate; 4-Hydroxy-3-polyprenylbenzoate; Vitamin K1 epoxide; Spirodilactone; Geranylhydroquinone; 2-Phytyl-1,4-naphthoquinone; delta-Tocopherol; beta-Tocopherol; alpha-Tocotrienol; beta-Tocotrienol; gamma-Tocotrienol; delta-Tocotrienol; 1,4-Dihydroxy-2-naphthoyl-CoA; 2-Methyl-6-phytylquinol; 2,3-Dimethyl-5-phytylquinol; 2-Succinyl-5-enolpyruvyl-6-hydroxy-3-cyclohexene-1-carboxylate; Plastoquinol-9; Futalosine; Dehypoxanthine futalosine; Cyclic dehypoxanthine futalosine; 1,4-Dihydroxy-6-naphthoate; Shikonin; 2-Polyprenyl-6-hydroxyphenol; 2-Polyprenyl-6-methoxyphenol; 3,4-Dihydroxy-5-polyprenylbenzoate; 3-Methoxy-4-hydroxy-5-polyprenylbenzoate; 2-Methyl-6-solanyl-1,4-benzoquinol; Geranyl-hydroxybenzoate; 3''-Hydroxy-geranylhydroquinone; Deoxyshikonin; Dihydroechinofuran; Dihydroshikonofuran; Demethylmenaquinol; 2-Methoxy-6-all-trans-polyprenyl-1,4-benzoquinol; 5-Methoxy-2-methyl-3-(all-trans-polyprenyl)benzene-1,4-diol; 2,3-Epoxymenaquinone; 6-Geranylgeranyl-2-methylbenzene-1,4-diol; 6-Geranylgeranyl-2,3-dimethylbenzene-1,4-diol; 3-[(1-Carboxyvinyl)oxy]benzoate; 6-Amino-6-deoxyfutalosine; Demethylphylloquinol; 3-Demethylubiquinol; 2-Carboxy-1,4-naphthoquinone

## Modules complete in this genome
Menaquinone biosynthesis, chorismate (+ polyprenyl-PP) => menaquinol (M00116)
Ubiquinone biosynthesis, prokaryotes, chorismate (+ polyprenyl-PP) => ubiquinol (M00117)
Ubiquinone biosynthesis, O2-independent, prokaryotes, chorismate (+ polyprenyl-PP) => ubiquinol (M00989)

## Related pathways
Oxidative phosphorylation; Phenylalanine, tyrosine and tryptophan biosynthesis; Terpenoid backbone biosynthesis
